Organism: Acinetobacter suaedae. Proteins placed by automatic annotation (unreviewed entries).

Member: diacylglycerol O-acyltransferase (EC 2.3.1.20). Genes: F2A31_03575 (A0A5P1UUI1)
  an acyl-CoA + a 1,2-diacyl-sn-glycerol = a triacyl-sn-glycerol + CoA [RHEA:10868]

Pathway: triacylglycerol biosynthesis (glycerolipid metabolism) in Acinetobacter suaedae.
